16bestgem Heterosigma akashiwo: cis-vaccenate biosynthesis
Organism: Heterosigma akashiwo
5 reactions and 25 genes.

reaction | equation | compartment | EC | gene rule | PMID
(Z)-hexadec-11-enoyl-[acyl-carrier protein]:malonyl-[acyl-carrier protein] C-acyltransferase (decarboxylating) | a palmitoleoyl-[acp] + a malonyl-[acp] + H+ -> an (11Z)-3-oxooctadec-11-enoyl-[acp] + CO2 + a soluble [acyl-carrier protein] | cytosol | - | (H_akashiwo_Contig1179_5_1) or (H_akashiwo_Contig2009_5_1) or (H_akashiwo_Contig2009_5_1 and H_akashiwo_Contig1179_5_1) or (H_akashiwo_Contig3_33_1) or (H_akashiwo_Contig123_9_1) or (H_akashiwo_Contig1110_10_1) | -
3-oxo-cis-vaccenoyl-[acyl-carrier protein] reductase | an (11Z)-3-oxooctadec-11-enoyl-[acp] + NADPH + H+ -> a (3R,11Z)-3-hydroxyoctadec-11-enoyl-[acp] + NADP+ | cytosol | - | (H_akashiwo_Contig82_32_1) or (H_akashiwo_Contig67_5_1 and H_akashiwo_Contig67_6_1) or (H_akashiwo_Contig528_25_1) or (H_akashiwo_Contig3518_1_1) or (H_akashiwo_Contig267_11_1) or (H_akashiwo_Contig2325_2_1) or (H_akashiwo_Contig1824_1_1) or (H_akashiwo_Contig2325_3_1) | -
3-hydroxy-cis-vaccenoyl-[acyl-carrier protein] dehydratase | a (3R,11Z)-3-hydroxyoctadec-11-enoyl-[acp] -> a (2E,11Z)-octadeca-2,11-dienoyl-[acp] + H2O | cytosol | - | H_akashiwo_Contig151_17_1 and H_akashiwo_Contig142_17_1 | -
RXN-9558 | a (2E,11Z)-octadeca-2,11-dienoyl-[acp] + NADH + H+ -> a cis-vaccenoyl-[acp] + NAD+ | cytosol | - | (H_akashiwo_Contig965_1_1) or (H_akashiwo_Contig3_209_1) or (H_akashiwo_Contig72_33_1) or (H_akashiwo_Contig447_3_1) or (H_akashiwo_Contig474_9_1) | -
RXN-9555 | a cis-vaccenoyl-[acp] + H2O -> cis-vaccenate + a soluble [acyl-carrier protein] + H+ | cytosol | - | (H_akashiwo_Contig259_20_1 and H_akashiwo_Contig73_5_1) or (H_akashiwo_Contig283_4_1 and H_akashiwo_Contig294_18_1) | -

Genes: H_akashiwo_Contig1179_5_1, H_akashiwo_Contig2009_5_1, H_akashiwo_Contig3_33_1, H_akashiwo_Contig123_9_1, H_akashiwo_Contig1110_10_1, H_akashiwo_Contig259_20_1, H_akashiwo_Contig73_5_1, H_akashiwo_Contig283_4_1, H_akashiwo_Contig294_18_1, H_akashiwo_Contig82_32_1, H_akashiwo_Contig67_5_1, H_akashiwo_Contig67_6_1, H_akashiwo_Contig528_25_1, H_akashiwo_Contig3518_1_1, H_akashiwo_Contig267_11_1, H_akashiwo_Contig2325_2_1, H_akashiwo_Contig1824_1_1, H_akashiwo_Contig2325_3_1, H_akashiwo_Contig151_17_1, H_akashiwo_Contig142_17_1, H_akashiwo_Contig965_1_1, H_akashiwo_Contig3_209_1, H_akashiwo_Contig72_33_1, H_akashiwo_Contig447_3_1, H_akashiwo_Contig474_9_1